Organism: Streptomyces vietnamensis. Proteins placed by automatic annotation (unreviewed entries).

Sub-pathway: NH(3) and pyruvate from L-alanine
Step 1 of 1: alanine dehydrogenase (EC 1.4.1.1). Genes: SVTN_08475 (A0A0B5I489)
  L-alanine + NAD(+) + H2O = pyruvate + NH4(+) + NADH + H(+) [RHEA:18405]

Pathway: L-alanine degradation via dehydrogenase pathway (amino-acid degradation) in Streptomyces vietnamensis.
